A KEGG organism pathway
Organism: Clostridium gelidum (Prokaryotes > Bacteria > Clostridia > Clostridium)
Projected from a reference pathway through KEGG orthologs, so not all of it need apply to this organism.

## Reactions
UDP-N-acetyl-alpha-D-glucosamine => UDP-N-acetyl-3-(1-carboxyvinyl)-D-glucosamine. Phosphoenolpyruvate + UDP-N-acetyl-alpha-D-glucosamine <=> UDP-N-acetyl-3-(1-carboxyvinyl)-D-glucosamine + Orthophosphate (R00660, EC 2.5.1.7). Catalysed by UDP-N-acetylglucosamine 1-carboxyvinyltransferase: murA (psyc5s11_05830), murAB (psyc5s11_54770).
UDP-N-acetyl-3-(1-carboxyvinyl)-D-glucosamine => UDP-N-acetylmuramate. UDP-N-acetylmuramate + NAD+ <=> UDP-N-acetyl-3-(1-carboxyvinyl)-D-glucosamine + NADH + H+ (R03191, EC 1.3.1.98). Catalysed by UDP-N-acetylmuramate dehydrogenase: murB (psyc5s11_51930).
UDP-N-acetylmuramate => UDP-N-acetylmuramoyl-L-alanine. ATP + UDP-N-acetylmuramate + L-Alanine <=> ADP + Orthophosphate + UDP-N-acetylmuramoyl-L-alanine (R03193, EC 6.3.2.8). Catalysed by UDP-N-acetylmuramate--alanine ligase: murC (psyc5s11_00950).
UDP-N-acetylmuramoyl-L-alanine => UDP-N-acetylmuramoyl-L-alanyl-D-glutamate. ATP + UDP-N-acetylmuramoyl-L-alanine + D-Glutamate <=> ADP + Orthophosphate + UDP-N-acetylmuramoyl-L-alanyl-D-glutamate (R02783, EC 6.3.2.9). Catalysed by UDP-N-acetylmuramoylalanine--D-glutamate ligase: murD (psyc5s11_01260).
UDP-N-acetylmuramoyl-L-alanyl-gamma-D-glutamyl-L-lysine + D-Alanyl-D-alanine => UDPMurNAc(oyl-L-Ala-D-gamma-Glu-L-Lys-D-Ala-D-Ala). ATP + UDP-N-acetylmuramoyl-L-alanyl-gamma-D-glutamyl-L-lysine + D-Alanyl-D-alanine <=> ADP + Orthophosphate + UDPMurNAc(oyl-L-Ala-D-gamma-Glu-L-Lys-D-Ala-D-Ala) (R04573, EC 6.3.2.10). Catalysed by UDP-N-acetylmuramoyl-tripeptide--D-alanyl-D-alanine ligase: murF (psyc5s11_30860).
UDPMurNAc(oyl-L-Ala-D-gamma-Glu-L-Lys-D-Ala-D-Ala) + di-trans,poly-cis-Undecaprenyl phosphate => MurAc(oyl-L-Ala-D-gamma-Glu-L-Lys-D-Ala-D-Ala)-diphospho-undecaprenol. UDPMurNAc(oyl-L-Ala-D-gamma-Glu-L-Lys-D-Ala-D-Ala) + di-trans,poly-cis-Undecaprenyl phosphate <=> UMP + MurAc(oyl-L-Ala-D-gamma-Glu-L-Lys-D-Ala-D-Ala)-diphospho-undecaprenol (R05629, EC 2.7.8.13). Catalysed by phospho-N-acetylmuramoyl-pentapeptide-transferase: mraY2 (psyc5s11_30850).
MurAc(oyl-L-Ala-D-gamma-Glu-L-Lys-D-Ala-D-Ala)-diphospho-undecaprenol => Undecaprenyl-diphospho-N-acetylmuramoyl-(N-acetylglucosamine)-L-alanyl-gamma-D-glutamyl-L-lysyl-D-alanyl-D-alanine. MurAc(oyl-L-Ala-D-gamma-Glu-L-Lys-D-Ala-D-Ala)-diphospho-undecaprenol + UDP-N-acetyl-alpha-D-glucosamine <=> Undecaprenyl-diphospho-N-acetylmuramoyl-(N-acetylglucosamine)-L-alanyl-gamma-D-glutamyl-L-lysyl-D-alanyl-D-alanine + UDP (R05662, EC 2.4.1.227). Catalysed by UDP-N-acetylglucosamine--N-acetylmuramyl-(pentapeptide) pyrophosphoryl-undecaprenol N-acetylglucosamine transferase: murG (psyc5s11_47230).
Undecaprenyl-diphospho-N-acetylmuramoyl-(N-acetylglucosamine)-L-alanyl-gamma-D-glutamyl-L-lysyl-D-alanyl-D-alanine => Undecaprenyl-diphospho-N-acetylmuramoyl-(N-acetylglucosamine)-L-alanyl-D-isoglutaminyl-L-lysyl-D-alanyl-D-alanine. ATP + Undecaprenyl-diphospho-N-acetylmuramoyl-(N-acetylglucosamine)-L-alanyl-gamma-D-glutamyl-L-lysyl-D-alanyl-D-alanine + Ammonia <=> ADP + Orthophosphate + Undecaprenyl-diphospho-N-acetylmuramoyl-(N-acetylglucosamine)-L-alanyl-D-isoglutaminyl-L-lysyl-D-alanyl-D-alanine (R05030, EC 6.3.5.13). Catalysed by lipid II isoglutaminyl synthase (glutamine-hydrolysing): psyc5s11_44600; lipid II isoglutaminyl synthase (glutamine-hydrolysing): psyc5s11_44590.
UDP-N-acetylmuramoyl-L-alanyl-D-glutamate => UDP-N-acetylmuramoyl-L-alanyl-gamma-D-glutamyl-meso-2,6-diaminopimelate. ATP + UDP-N-acetylmuramoyl-L-alanyl-D-glutamate + meso-2,6-Diaminoheptanedioate <=> ADP + Orthophosphate + UDP-N-acetylmuramoyl-L-alanyl-gamma-D-glutamyl-meso-2,6-diaminopimelate (R02788, EC 6.3.2.13). Catalysed by UDP-N-acetylmuramoyl-L-alanyl-D-glutamate--2,6-diaminopimelate ligase: murE (psyc5s11_30870), murE2 (psyc5s11_37260).
UDP-N-acetylmuramoyl-L-alanyl-gamma-D-glutamyl-meso-2,6-diaminopimelate + D-Alanyl-D-alanine => UDP-N-acetylmuramoyl-L-alanyl-D-glutamyl-6-carboxy-L-lysyl-D-alanyl-D-alanine. ATP + UDP-N-acetylmuramoyl-L-alanyl-gamma-D-glutamyl-meso-2,6-diaminopimelate + D-Alanyl-D-alanine <=> ADP + Orthophosphate + UDP-N-acetylmuramoyl-L-alanyl-D-glutamyl-6-carboxy-L-lysyl-D-alanyl-D-alanine (R04617, EC 6.3.2.10). Catalysed by UDP-N-acetylmuramoyl-tripeptide--D-alanyl-D-alanine ligase: murF.
UDP-N-acetylmuramoyl-L-alanyl-D-glutamyl-6-carboxy-L-lysyl-D-alanyl-D-alanine + di-trans,poly-cis-Undecaprenyl phosphate => Undecaprenyl-diphospho-N-acetylmuramoyl-L-alanyl-D-glutamyl-meso-2,6-diaminopimeloyl-D-alanyl-D-alanine. UDP-N-acetylmuramoyl-L-alanyl-D-glutamyl-6-carboxy-L-lysyl-D-alanyl-D-alanine + di-trans,poly-cis-Undecaprenyl phosphate <=> UMP + Undecaprenyl-diphospho-N-acetylmuramoyl-L-alanyl-D-glutamyl-meso-2,6-diaminopimeloyl-D-alanyl-D-alanine (R05630, EC 2.7.8.13). Catalysed by phospho-N-acetylmuramoyl-pentapeptide-transferase: mraY2.
Undecaprenyl-diphospho-N-acetylmuramoyl-L-alanyl-D-glutamyl-meso-2,6-diaminopimeloyl-D-alanyl-D-alanine => Undecaprenyl-diphospho-N-acetylmuramoyl-(N-acetylglucosamine)-L-alanyl-D-glutamyl-meso-2,6-diaminopimeloyl-D-alanyl-D-alanine. Undecaprenyl-diphospho-N-acetylmuramoyl-L-alanyl-D-glutamyl-meso-2,6-diaminopimeloyl-D-alanyl-D-alanine + UDP-N-acetyl-alpha-D-glucosamine <=> Undecaprenyl-diphospho-N-acetylmuramoyl-(N-acetylglucosamine)-L-alanyl-D-glutamyl-meso-2,6-diaminopimeloyl-D-alanyl-D-alanine + UDP (R05032, EC 2.4.1.227). Catalysed by UDP-N-acetylglucosamine--N-acetylmuramyl-(pentapeptide) pyrophosphoryl-undecaprenol N-acetylglucosamine transferase: murG.
UDP-N-acetyl-3-(1-carboxyvinyl)-D-glucosamine => UDP-N-acetylmuramate. UDP-N-acetylmuramate + NADP+ <=> UDP-N-acetyl-3-(1-carboxyvinyl)-D-glucosamine + NADPH + H+ (R03192, EC 1.3.1.98). Catalysed by UDP-N-acetylmuramate dehydrogenase: murB.
D-Alanine <=> D-Alanyl-D-alanine. ATP + 2 D-Alanine <=> ADP + Orthophosphate + D-Alanyl-D-alanine (R01150, EC 6.3.2.4). Catalysed by D-alanine-D-alanine ligase: ddl (psyc5s11_08860).
trans,trans-Farnesyl diphosphate => di-trans,poly-cis-Undecaprenyl diphosphate. trans,trans-Farnesyl diphosphate + 8 Isopentenyl diphosphate <=> di-trans,poly-cis-Undecaprenyl diphosphate + 8 Diphosphate (R06447, EC 2.5.1.31). Catalysed by undecaprenyl diphosphate synthase: uppS_1 (psyc5s11_25840), psyc5s11_40140, uppS_2 (psyc5s11_41060).
di-trans,poly-cis-Undecaprenyl diphosphate => di-trans,poly-cis-Undecaprenyl phosphate. di-trans,poly-cis-Undecaprenyl diphosphate + H2O <=> di-trans,poly-cis-Undecaprenyl phosphate + Orthophosphate (R05627, EC 3.6.1.27). Catalysed by undecaprenyl-diphosphatase: uppP2 (psyc5s11_44190); undecaprenyl-diphosphatase: psyc5s11_22710, psyc5s11_22720, psyc5s11_23730, psyc5s11_40260.

## Other genes on the map
pbpA (psyc5s11_12900): penicillin-binding protein 1A [K05366; EC 2.4.99.28, 3.4.16.4]
psyc5s11_07630: penicillin-binding protein [K05515; EC 3.4.16.4]
spoVD_1 (psyc5s11_30880): stage V sporulation protein D [K08384]
spoVD_2 (psyc5s11_30890): stage V sporulation protein D [K08384]
psyc5s11_51950: beta-lactamase [K05364]
dacF (psyc5s11_23920): D-alanyl-D-alanine carboxypeptidase [K07258; EC 3.4.16.4]
psyc5s11_23970: hypothetical protein [K07258; EC 3.4.16.4]
psyc5s11_44610: D-alanyl-D-alanine carboxypeptidase [K07258; EC 3.4.16.4]
psyc5s11_11580: D-alanyl-D-alanine carboxypeptidase [K07260; EC 3.4.17.14]
psyc5s11_18110: D-alanyl-D-alanine carboxypeptidase [K07260; EC 3.4.17.14]

The pathway described above: Peptidoglycan biosynthesis - Clostridium gelidum
KEGG pathway cgel00550
Class: Metabolism > Glycan biosynthesis and metabolism

Peptidoglycan is a macromolecule made of long aminosugar strands cross-linked by short peptides. It forms the cell wall in bacteria surrounding the cytoplasmic membrane. The glycan strands are typically comprised of repeating N-acetylglucosamine (GlcNAc) and N-acetylmuramic acid (MurNAc) disaccharides. Each MurNAc is linked to a peptide of three to five amino acid residues. Disaccharide subunits are first assembled on the cytoplasmic side of the bacterial membrane on a polyisoprenoid anchor (lipid I and II). Polymerization of disaccharide subunits by transglycosylases and cross-linking of glycan strands by transpeptidases occur on the other side of the membrane. Bacterial cell wall biosynthesis inhibitors form a major class of antibiotics.
